Brassinosteroid biosynthesis - Rosa chinensis (China rose)
KEGG pathway rcn00905
Organism: Rosa chinensis (China rose) (Eukaryotes > Plants > Eudicots > Rose family)
Genes are placed on KEGG's reference pathway by orthology. The organism may not use every step.
Class: Metabolism > Metabolism of terpenoids and polyketides

Castasterone biosynthesis, plants, campesterol => castasterone (module M00371, complete in this genome)
1) Campesterol => 22alpha-Hydroxy-campesterol. Campesterol + Oxygen + [Reduced NADPH---hemoprotein reductase] <=> 22alpha-Hydroxy-campesterol + [Oxidized NADPH---hemoprotein reductase] + H2O (R07445, EC 1.14.14.178). Catalysed by steroid 22S-hydroxylase: 112187887; steroid 22S-hydroxylase: 112183385, 112187901.
2) 22alpha-Hydroxy-campesterol => (22S)-22-Hydroxycampest-4-en-3-one. 22alpha-Hydroxy-campesterol + [Reduced NADPH---hemoprotein reductase] + Oxygen <=> (22S)-22-Hydroxycampest-4-en-3-one + [Oxidized NADPH---hemoprotein reductase] + 2 H2O (R07446, EC 1.14.19.79). Catalysed by 3beta,22alpha-dihydroxysteroid 3-dehydrogenase: 112182961.
3) (22S)-22-Hydroxycampest-4-en-3-one => 22alpha-Hydroxy-5alpha-campestan-3-one. (22S)-22-Hydroxycampest-4-en-3-one + NADPH + H+ <=> 22alpha-Hydroxy-5alpha-campestan-3-one + NADP+ (R07447, EC 1.3.1.22). Catalysed by steroid 5-alpha-reductase: 112192354.
4) 22alpha-Hydroxy-5alpha-campestan-3-one => 3-Dehydro-6-deoxoteasterone. 22alpha-Hydroxy-5alpha-campestan-3-one + [Reduced NADPH---hemoprotein reductase] + Oxygen <=> 3-Dehydro-6-deoxoteasterone + [Oxidized NADPH---hemoprotein reductase] + H2O (R07791, EC 1.14.14.147). Catalysed by 3-epi-6-deoxocathasterone 23-monooxygenase: 112188662; 3-epi-6-deoxocathasterone 23-monooxygenase: 112187971.
5) 3-Dehydro-6-deoxoteasterone <=> 6-Deoxotyphasterol. Reaction R07473. No gene is listed for this step.
6) 6-Deoxotyphasterol => 6-Deoxocastasterone. 6-Deoxotyphasterol + NADPH + H+ + Oxygen <=> 6-Deoxocastasterone + NADP+ + H2O (R07474, EC 1.14.-.-). Catalysed by typhasterol/6-deoxotyphasterol 2alpha-hydroxylase: 112187937, 112189789.
7) 6-Deoxocastasterone => 6alpha-Hydroxycastasterone. 6-Deoxocastasterone + Oxygen + [Reduced NADPH---hemoprotein reductase] <=> 6alpha-Hydroxycastasterone + H2O + [Oxidized NADPH---hemoprotein reductase] (R07450, EC 1.14.14.179). Catalysed by brassinosteroid 6-oxygenase: 112190949.
8) 6alpha-Hydroxycastasterone => Castasterone. 6alpha-Hydroxycastasterone + Oxygen + [Reduced NADPH---hemoprotein reductase] <=> Castasterone + 2 H2O + [Oxidized NADPH---hemoprotein reductase] (R07451, EC 1.14.14.179). Catalysed by brassinosteroid 6-oxygenase: 112190949.

Further reactions
* Campest-4-en-3-one => 5alpha-Campestan-3-one. Campest-4-en-3-one + NADPH + H+ <=> 5alpha-Campestan-3-one + NADP+ (R07429, EC 1.3.1.22). Catalysed by steroid 5-alpha-reductase: 112192354.
* 5alpha-Campestan-3-one => 22alpha-Hydroxy-5alpha-campestan-3-one. 5alpha-Campestan-3-one + Oxygen + [Reduced NADPH---hemoprotein reductase] <=> 22alpha-Hydroxy-5alpha-campestan-3-one + [Oxidized NADPH---hemoprotein reductase] + H2O (R07453, EC 1.14.14.178). Catalysed by steroid 22S-hydroxylase: 112187887; steroid 22S-hydroxylase: 112183385, 112187901.
* 6-Deoxocathasterone => 6-Deoxoteasterone. 6-Deoxocathasterone + Oxygen <=> 6-Deoxoteasterone + H2O (R07448, EC 1.14.-.-). Catalysed by 3-epi-6-deoxocathasterone 23-monooxygenase: 112188662; 3-epi-6-deoxocathasterone 23-monooxygenase: 112187971.
* 3-Dehydro-6-deoxoteasterone => 3-Dehydroteasterone. 3-Dehydro-6-deoxoteasterone + 2 Oxygen + 2 [Reduced NADPH---hemoprotein reductase] <=> 3-Dehydroteasterone + 3 H2O + 2 [Oxidized NADPH---hemoprotein reductase] (R07457, EC 1.14.14.179). Catalysed by brassinosteroid 6-oxygenase: 112190949.
* Typhasterol => Castasterone. Typhasterol + NADPH + H+ + Oxygen <=> Castasterone + NADP+ + H2O (R07470, EC 1.14.-.-). Catalysed by typhasterol/6-deoxotyphasterol 2alpha-hydroxylase: 112187937, 112189789.
* Brassinolide <=> 26-Hydroxybrassinolide (R09762, EC 1.14.-.-). Catalysed by PHYB activation tagged suppressor 1: 112188532.
* Castasterone <=> 26-Hydroxycastasterone (R09761, EC 1.14.-.-). Catalysed by PHYB activation tagged suppressor 1: 112188532.
* 6-Deoxoteasterone => Teasterone. 6-Deoxoteasterone + 2 Oxygen + 2 [Reduced NADPH---hemoprotein reductase] <=> Teasterone + 3 H2O + 2 [Oxidized NADPH---hemoprotein reductase] (R07455, EC 1.14.14.179). Catalysed by brassinosteroid 6-oxygenase: 112190949.
* 6-Deoxoteasterone <=> 3-Dehydro-6-deoxoteasterone. 6-Deoxoteasterone + [Reduced NADPH---hemoprotein reductase] + Oxygen <=> 3-Dehydro-6-deoxoteasterone + [Oxidized NADPH---hemoprotein reductase] + 2 H2O (R12965, EC 1.14.19.79). Catalysed by 3beta,22alpha-dihydroxysteroid 3-dehydrogenase: 112182961.
* 3-epi-6-Deoxocathasterone => 6-Deoxotyphasterol. 3-epi-6-Deoxocathasterone + [Reduced NADPH---hemoprotein reductase] + Oxygen <=> 6-Deoxotyphasterol + [Oxidized NADPH---hemoprotein reductase] + H2O (R07792, EC 1.14.14.147). Catalysed by 3-epi-6-deoxocathasterone 23-monooxygenase: 112188662; 3-epi-6-deoxocathasterone 23-monooxygenase: 112187971.
* 6-Deoxotyphasterol => Typhasterol. 6-Deoxotyphasterol + 2 Oxygen + 2 [Reduced NADPH---hemoprotein reductase] <=> Typhasterol + 3 H2O + 2 [Oxidized NADPH---hemoprotein reductase] (R07458, EC 1.14.14.179). Catalysed by brassinosteroid 6-oxygenase: 112190949.
* Campestanol => 6-Deoxocathasterone. Campestanol + Oxygen + [Reduced NADPH---hemoprotein reductase] <=> 6-Deoxocathasterone + [Oxidized NADPH---hemoprotein reductase] + H2O (R07454, EC 1.14.14.178). Catalysed by steroid 22S-hydroxylase: 112187887; steroid 22S-hydroxylase: 112183385, 112187901.
* 6-Oxocampestanol => Cathasterone. 6-Oxocampestanol + Oxygen + NADPH <=> Cathasterone + NADP+ + H2O (R07430, EC 1.14.13.-). Catalysed by steroid 22S-hydroxylase: 112187887.
* Cathasterone => Teasterone. Cathasterone + Oxygen + Reduced acceptor <=> Teasterone + H2O + Acceptor (R07431, EC 1.14.-.-). Catalysed by 3-epi-6-deoxocathasterone 23-monooxygenase: 112188662; 3-epi-6-deoxocathasterone 23-monooxygenase: 112187971.
* Campest-4-en-3-one => (22S)-22-Hydroxycampest-4-en-3-one. Campest-4-en-3-one + Oxygen + [Reduced NADPH---hemoprotein reductase] <=> (22S)-22-Hydroxycampest-4-en-3-one + [Oxidized NADPH---hemoprotein reductase] + H2O (R07452, EC 1.14.14.178). Catalysed by steroid 22S-hydroxylase: 112187887; steroid 22S-hydroxylase: 112183385, 112187901.
* (22S)-22-Hydroxycampest-4-en-3-one => (22R,23R)-22,23-Dihydroxy-campest-4-en-3-one. (22S)-22-Hydroxycampest-4-en-3-one + [Reduced NADPH---hemoprotein reductase] + Oxygen <=> (22R,23R)-22,23-Dihydroxy-campest-4-en-3-one + [Oxidized NADPH---hemoprotein reductase] + H2O (R07787, EC 1.14.14.147). Catalysed by 3-epi-6-deoxocathasterone 23-monooxygenase: 112188662; 3-epi-6-deoxocathasterone 23-monooxygenase: 112187971.
* 22alpha-Hydroxy-campesterol => (22R,23R)-22,23-Dihydroxycampesterol. 22alpha-Hydroxy-campesterol + [Reduced NADPH---hemoprotein reductase] + Oxygen <=> (22R,23R)-22,23-Dihydroxycampesterol + [Oxidized NADPH---hemoprotein reductase] + H2O (R07786, EC 1.14.14.147). Catalysed by 3-epi-6-deoxocathasterone 23-monooxygenase: 112188662; 3-epi-6-deoxocathasterone 23-monooxygenase: 112187971.

Modules complete in this genome
* Castasterone biosynthesis, plants, campesterol => castasterone (M00371)
